Organism: Carica papaya
Source: MapMan bin assignment (PLAZA 5.0)

Subunit 1 (2):
Cpa.g.sc271.2 Cpa.g.sc271.3

Subunit 2 (1):
Cpa.g.sc127.33

MapMan bin: RNA biosynthesis > DNA-dependent RNA polymerase (Pol) complexes > Pol V catalytic components
Identifier: 15.1.5
Parent bin: RNA biosynthesis > DNA-dependent RNA polymerase (Pol) complexes
Child terms with annotated genes: RNA biosynthesis > DNA-dependent RNA polymerase (Pol) complexes > Pol V catalytic components > subunit 1 (2); RNA biosynthesis > DNA-dependent RNA polymerase (Pol) complexes > Pol V catalytic components > subunit 2 (1)
